Isopentenyl diphosphate biosynthesis via mevalonate pathway in Zygosaccharomyces bailii CLIB 213

Class: Isoprenoid biosynthesis. Proteins placed by automatic annotation (unreviewed entries).

Sub-pathway: isopentenyl diphosphate from (R)-mevalonate
Step 1 of 3: mevalonate kinase (EC 2.7.1.36). Genes: BN860_00540g (A0A8J2TA43)
  (R)-mevalonate + ATP = (R)-5-phosphomevalonate + ADP + H(+) [RHEA:17065]
Step 2 of 3: phosphomevalonate kinase (EC 2.7.4.2). Genes: BN860_02498g (A0A8J2SZI6)
  (R)-5-phosphomevalonate + ATP = (R)-5-diphosphomevalonate + ADP [RHEA:16341]
